Homologous DNA Pairing and Strand Exchange

Organism: Mus musculus
Source: Reactome R-MMU-5693579

Inferred computationally, by protein orthology, from the curated human pathway; names of forms and residue numbers follow that pathway's proteins.

References, PMID: 17996711, 19369211, 9880493, 12205100, 23149936, 19268590, 20871616, 20871615, 24141787, 17996710, 12912992, 20965415

Part of: HDR through Homologous Recombination (HRR)
Sub-pathways:
- Presynaptic phase of homologous DNA pairing and strand exchange

Steps in order:

Reaction 1: CX3 complex formation
RAD51C + XRCC3 → CX3 complex
Location: nucleoplasm
Where:
  CX3 complex = complex of RAD51C, XRCC3
References, PMID: 23149936, 11751635
Followed by: step 3

Reaction 2: D-loop formation mediated by PALB2, BRCA2 and RAD51
PALB2 [nucleoplasm] + 3' overhanging ssDNA-DSBs:p-MRN:p-S1981,Ac-K3016-ATM:KAT5:BRCA1-C complex:EXO1,DNA2:BLM,WRN:p-S990,Ac-K1249-BRIP1:p-T309-RAD51:p-T3387-BRCA2:SEM1:BCDX2 complex [nucleoplasm] + Rad51ap1 [nucleoplasm] + Sister Chromatid [chromosome] → D-Loop:p-MRN:p-S1981,Ac-K3016-ATM:KAT5:EXO1,DNA2:BLM,WRN:p-S990,Ac-K1249-BRIP1:p-BRCA1-C complex:PALB2:p-T3387-BRCA2:SEM1:p-T309-RAD51:RAD51AP1 [nucleoplasm]
Where:
  3' overhanging ssDNA-DSBs:p-MRN:p-S1981,Ac-K3016-ATM:KAT5:BRCA1-C complex:EXO1,DNA2:BLM,WRN:p-S990,Ac-K1249-BRIP1:p-T309-RAD51:p-T3387-BRCA2:SEM1:BCDX2 complex = complex of 3' overhanging ssDNA-DSBs:p-MRN:p-S1981,Ac-K3016-ATM:KAT5:BRCA1-C complex:EXO1,DNA2:BLM,WRN:p-S990,Ac-K1249-BRIP1:p-T309-RAD51:p-T3387-BRCA2:SEM1, BCDX2 complex
  3' overhanging ssDNA-DSBs:p-MRN:p-S1981,Ac-K3016-ATM:KAT5:BRCA1-C complex:EXO1,DNA2:BLM,WRN:p-S990,Ac-K1249-BRIP1:p-T309-RAD51:p-T3387-BRCA2:SEM1 = complex of SEM1:p-T3387-BRCA2:p-T309-RAD51 complex, EXO1,DNA2:BLM,WRN, p-S990,Ac-K1249-BRIP1 (Brip1), BRCA1-C complex, 3' overhanging ssDNA-DSBs:p-MRN:p-S1981,Ac-K3016-ATM:KAT5
  SEM1:p-T3387-BRCA2:p-T309-RAD51 complex = complex of 6 p-T309-RAD51 (Rad51), p-T3387-BRCA2:SEM1
  p-T309-RAD51 (Rad51): with O-phospho-L-threonine at 309
  p-T3387-BRCA2:SEM1 = complex of phospho-Brca2, Ghost homologue of SEM1
  phospho-Brca2: with O-phospho-L-threonine at 3387
  EXO1,DNA2:BLM,WRN = any of DNA2:BLM:TOP3A:RMI1:RMI2, EXO1:BLM,WRN, DNA2:WRN
  DNA2:BLM:TOP3A:RMI1:RMI2 = complex of Dna2, BLM:TOP3A:RMI1:RMI2
  BLM:TOP3A:RMI1:RMI2 = complex of BLM, TOP3A, RMI2, RMI1
  EXO1:BLM,WRN = complex of BLM,WRN, EXO1
  BLM,WRN = any of BLM, WRN
  DNA2:WRN = complex of Dna2, WRN
  p-S990,Ac-K1249-BRIP1 (Brip1): with O-phospho-L-serine at 990, N6-acetyl-L-lysine at 1249
  BRCA1-C complex = complex of p-S327,T847,T859-RBBP8 homotetramer, p-5S-BRCA1:p-2T-BARD1
  p-S327,T847,T859-RBBP8 homotetramer = complex of 4 phospho-Rbbp8 {O-phospho-L-serine at 327, O-phospho-L-threonine at 847, O-phospho-L-threonine at 859}
  p-5S-BRCA1:p-2T-BARD1 = any of p-5S-BRCA1:p-2T-BARD1, K6PolyUb,p-5S-BRCA1:K6PolyUb,p-2T-BARD1
  K6PolyUb,p-5S-BRCA1:K6PolyUb,p-2T-BARD1 = complex of phospho-Brca1 {O-phospho-L-serine at 988, O-phospho-L-serine at 1387, O-phospho-L-serine at 1423, O-phospho-L-serine at 1457, O-phospho-L-serine at 1524, ubiquitinylated lysine}, phospho-Bard1 {ubiquitinylated lysine, O-phospho-L-threonine at 714, O-phospho-L-threonine at 734}
  3' overhanging ssDNA-DSBs:p-MRN:p-S1981,Ac-K3016-ATM:KAT5 = complex of Kat5, 3' overhanging ssDNA-DSBs:p-MRN, phospho-Atm
  3' overhanging ssDNA-DSBs:p-MRN = complex of 3' overhanging DNA at resected DSB ends, p-MRN
  p-MRN = complex of RAD50, MRE11A, phospho-Nbn
  phospho-Nbn: with O-phospho-L-serine at 343
  phospho-Atm: with O-phospho-L-serine at 1981, N6-acetyl-L-lysine at 3016
  BCDX2 complex = complex of RAD51B, RAD51D, RAD51C, XRCC2
  D-Loop:p-MRN:p-S1981,Ac-K3016-ATM:KAT5:EXO1,DNA2:BLM,WRN:p-S990,Ac-K1249-BRIP1:p-BRCA1-C complex:PALB2:p-T3387-BRCA2:SEM1:p-T309-RAD51:RAD51AP1 = complex of BRCA1-C complex:PALB2:p-T3387-BRCA2:SEM1:p-T309-RAD51:RAD51AP1, Kat5, EXO1,DNA2:BLM,WRN, p-S990,Ac-K1249-BRIP1 (Brip1), D-Loop, phospho-Atm, p-MRN, BCDX2 complex
  BRCA1-C complex:PALB2:p-T3387-BRCA2:SEM1:p-T309-RAD51:RAD51AP1 = complex of PALB2, SEM1:p-T3387-BRCA2:p-T309-RAD51 complex, Rad51ap1, BRCA1-C complex
References, PMID: 17996711, 19369211, 28089683, 19268590, 20871616, 20871615, 17996710, 12912992
Follows, from another pathway: BCDX2 complex stabilizes RAD51 filament (in Presynaptic phase of homologous DNA pairing and strand exchange)
Followed by: step 3

Reaction 3: CX3 complex binds D-loop structures
D-Loop:p-MRN:p-S1981,Ac-K3016-ATM:KAT5:EXO1,DNA2:BLM,WRN:p-S990,Ac-K1249-BRIP1:p-BRCA1-C complex:PALB2:p-T3387-BRCA2:SEM1:p-T309-RAD51:RAD51AP1 + CX3 complex → D-Loop:p-MRN:p-S1981,Ac-K3016-ATM:KAT5:EXO1,DNA2:BLM,WRN:p-S990,Ac-K1249-BRIP1:p-BRCA1-C complex:PALB2:p-T3387-BRCA2:SEM1:p-T309-RAD51:RAD51AP1:CX3 complex
Location: nucleoplasm
Where:
  D-Loop:p-MRN:p-S1981,Ac-K3016-ATM:KAT5:EXO1,DNA2:BLM,WRN:p-S990,Ac-K1249-BRIP1:p-BRCA1-C complex:PALB2:p-T3387-BRCA2:SEM1:p-T309-RAD51:RAD51AP1:CX3 complex = complex of D-Loop:p-MRN:p-S1981,Ac-K3016-ATM:KAT5:EXO1,DNA2:BLM,WRN:p-S990,Ac-K1249-BRIP1:p-BRCA1-C complex:PALB2:p-T3387-BRCA2:SEM1:p-T309-RAD51:RAD51AP1, CX3 complex
References, PMID: 17114795, 23149936, 11459987, 14716019, 24141787, 20207730, 11751635
Leads on, in another pathway, to: D-loop extension by DNA polymerases (in HDR through Homologous Recombination (HRR))

Members (sub-pathways included) (26): Atm, Bard1, Blm, Brca1, Brca2, Brip1, Chek1, Dna2, Exo1, Kat5, Mre11a, Nbn, Palb2, Rad50, Rad51, Rad51ap1, Rad51b, Rad51c, Rad51d, Rbbp8, Rmi1, Rmi2, Top3a, Wrn, Xrcc2, Xrcc3